Organism: Paraburkholderia phenazinium. Proteins placed by automatic annotation (unreviewed entries).

Sub-pathway: (S)-ureidoglycolate from allantoate (aminidohydrolase route)
Step 1 of 1: allantoicase (EC 3.5.3.4). Genes: alc (SAMN05444165_4632, A0A1N6KT90), alc (SAMN05444165_7552, A0A1N6LIP3)
  allantoate + H2O = (S)-ureidoglycolate + urea [RHEA:11016]

Not placed at a step:
Member: ureidoglycolate lyase (EC 4.3.2.3). Genes: allA (SAMN05444165_4631, A0A1N6KTS8), allA (SAMN05444165_7551, A0A1N6LI79)
  (S)-ureidoglycolate = urea + glyoxylate [RHEA:11304]

Pathway: (S)-allantoin degradation (nitrogen metabolism) in Paraburkholderia phenazinium.
